Enzyme: Ttbk1
Organism: Rattus norvegicus (translated from human by orthology)
Modification: phosphorylation

Substrates and sites (the sources may list a subunit or partner of the modifying enzyme):
Cdk5: Ser159 [HPRD, PhosphoSite, phosphoELM]
Ctnnb1: Ser45 [HPRD, PhosphoSite, phosphoELM]
Dpysl2: Thr514 [REACH, SIGNOR, Sparser; PMID 32019603]
Mapt: Tyr508 [PhosphoSite, REACH, Sparser, dbPTM; PMID 32019603, 16923168]; Ser509 [PhosphoSite, REACH, SIGNOR, Sparser, dbPTM; PMID 16923168, 32019603, 32255788]; Ser510 [PhosphoSite, REACH, SIGNOR, Sparser, dbPTM; PMID 16923168, 32019603, 19413330, 19451179]; Ser513 [PhosphoSite, REACH, SIGNOR, Sparser; PMID 16923168, 32019603]; Ser727 [PhosphoSite, dbPTM; PMID 16923168]; Ser733 [PhosphoSite, REACH, SIGNOR, Sparser, dbPTM; PMID 16923168, 24808823, 32019603, 32255788, 16443603, 19451179]
Nfatc3: Thr205 [HPRD, PhosphoSite, phosphoELM]; Ser208 [HPRD, PhosphoSite, phosphoELM]; Thr211 [HPRD, PhosphoSite, phosphoELM]; Ser212 [HPRD, PhosphoSite, phosphoELM]; Ser216 [HPRD, PhosphoSite, phosphoELM]
Psen2: Ser7 [HPRD, PhosphoSite, phosphoELM]; Ser9 [HPRD, PhosphoSite, phosphoELM]; Ser19 [HPRD, PhosphoSite, phosphoELM]
Slc18a2: Ser512 [HPRD, PhosphoSite, phosphoELM]; Ser514 [HPRD, PhosphoSite, phosphoELM]
Tp53: Thr18 [HPRD, PhosphoSite, phosphoELM]
Tubb2a: Ser275 [HPRD, KEA; PMID 7556643]
Tubb2b: Ser275 [HPRD, KEA; PMID 7556643]
Tubb5: Ser275 [HPRD, KEA, PhosphoSite; PMID 7556643]
Ywhaq: Ser232 [HPRD, PhosphoSite, phosphoELM]